# Slx4
Organism: Rattus norvegicus (translated from human by orthology)
Identifier: F1LU18

Regulation collected from pathway and interaction resources:
A6J4J4 activates Slx4 [PhosphoSite, SPIKE, iPTMnet; PMID 17525332, 21655083]
Fancd2 activates Slx4 [SPIKE; PMID 21464321]
Signalling regulators without a cited paper, each activates Slx4: Akt1 [Wang]
Binding partners, no direction known: A6J8M3 [HINT, IntAct, Lit-BM-17, SPIKE; PMID 19595721, 19596235, 19596236, 21240275, 22902628, 23093618, 25538220, 26186194]; Eme1 [HINT, IntAct; PMID 19595721, 19596235, 19596236, 37059091]; Mus81 [BioGRID, HINT, HPRD, HuRI, IntAct, Lit-BM-17; PMID 29850896, 19595721, 19596235, 19596236, 24012755, 25224045, 29892012, 32296183, 21240275, 22902628, 23093618, 23994477, 25533185]; Plk1 [HINT, IntAct, Lit-BM-17, SPIKE; PMID 19596235, 25852190, 32707033, 22902628]; Slx1b [HINT, HPRD, IntAct, Lit-BM-17, SPIKE; PMID 19595721, 19596235, 19596236, 24012755, 23093618]; Terf2 [HINT, IntAct, Lit-BM-17; PMID 19596235, 19596236, 23994477, 24012755, 25533185]